Complex: Predicted complex HSPB1-HSPB2
Organism: Homo sapiens
Complex Portal accession: CPX-11067

Components:
1. HSPB1 (Heat shock protein beta-1, UniProt P04792)
2. HSPB2 (Heat shock protein beta-2, UniProt Q16082)

hu.MAP: huMAP3_04836.1
Evidence: machine learning method evidence used in automatic assertion (ECO:0008004)